Pathway: Sphingolipid metabolism - Stakelama tenebrarum
KEGG pathway spzr00600
Organism: Stakelama tenebrarum (Prokaryotes > Bacteria > Alphaproteobacteria > Stakelama)
The steps and any description are KEGG's general ones. This genome's genes are matched to them by orthology.
Class: Metabolism > Lipid metabolism

Reactions
  Palmitoyl-CoA => 3-Dehydrosphinganine. Palmitoyl-CoA + L-Serine <=> 3-Dehydrosphinganine + CoA + CO2 (R01281, EC 2.3.1.50). Catalysed by serine palmitoyltransferase: G5C33_08640.
  3-Dehydrosphinganine => Oxidized ceramide. 3-Dehydrosphinganine + Acyl-CoA <=> Oxidized ceramide + CoA (R13552, EC 2.3.1.-). Catalysed by bacterial ceramide synthase: G5C33_08615.
  Oxidized ceramide <=> Dihydroceramide (R13564, EC 1.-.-.-). Catalysed by ceramide reductase: G5C33_08650.
